EGFR tyrosine kinase inhibitor resistance
Organism: Canis familiaris. WikiPathways WP4806.
This pathway was inferred from Homo sapiens pathway WP4806.gpml (WP4806_r141858) with a 98.0% conversion rate.
Classified as: altered tyrosine-specific protein kinase mediated signaling pathway; tyrosine-specific protein kinase mediated signaling pathway; altered growth factor signaling pathway

Tyrosine kinase inhibitors (TKIs) are drugs that inhibit the phosphorylation, and subsequent activation, of tyrosine kinases. TKIs are typically used as cancer therapeutics, but development of resistance to TKIs in cancers is common. This pathway describes several mechanisms of TKI resistance in the context of EGFR signaling. Epidermal Growth Factor Receptor, EGFR, is a transmembrane tyrosine kinase that binds to the EGF-family of ligands. It activates several downstream signaling cascades, including MAPK, and leads to DNA synthesis and cell proliferation. Mutations and over-expression in EGFR is implicated in many cancers. 
The section of the pathway outlined in pink corresponds to mechanisms of TKI resistance. 
This pathway was based on KEGG. Protein phosphorylation sites were added based on information from PhosphoSitePlus.

Steps of the pathway (the order is not curated; it follows the arrows of the diagram):
1. (TGFA, EGF) binds ERBB3 {P at Tyr1289}:EGFR complex (PMID 19419954)
2. (TGFA, EGF) binds ERBB2:EGFR complex
3. (TGFA, EGF) binds 2xEGFR complex
4. ERBB3 {P at Tyr1289}:EGFR complex leads to GAB1
5. ERBB3 {P at Tyr1289}:EGFR complex leads to (PLCG1, PLCG2)
6. ERBB3 {P at Tyr1289}:EGFR complex leads to (JAK1 {P at Tyr1035, P at Tyr1034}, JAK2 {P at Tyr1007, P at Tyr1008})
7. GAB1 leads to PIK3CA:PIK3R3 (LOC100856339):PIK3R1:PIK3CD {P at Tyr524, P at Ser1039}:PIK3CB {P at Ser1070}:PIK3R2 {P at Ser608, P at Tyr605} complex
8. PIK3CA:PIK3R3 (LOC100856339):PIK3R1:PIK3CD {P at Tyr524, P at Ser1039}:PIK3CB {P at Ser1070}:PIK3R2 {P at Ser608, P at Tyr605} complex leads to PIP2
9. PIP2 leads to PIP3
10. PIP3 leads to PDPK1
11. PDPK1 leads to (AKT1 {P at Thr308, P at Ser473}, AKT2 {P at Thr309}, AKT3 {P at Thr305})
12. (AKT1 {P at Thr308, P at Ser473}, AKT2 {P at Thr309}, AKT3 {P at Thr305}) inhibits FOXO3 {P at Thr32, P at Ser253}
13. (AKT1 {P at Thr308, P at Ser473}, AKT2 {P at Thr309}, AKT3 {P at Thr305}) inhibits GSK3B {P at Ser9}
14. (AKT1 {P at Thr308, P at Ser473}, AKT2 {P at Thr309}, AKT3 {P at Thr305}) inhibits BAD {P at Ser99}
15. (AKT1 {P at Thr308, P at Ser473}, AKT2 {P at Thr309}, AKT3 {P at Thr305}) leads to MTOR {P at Ser2448}
16. FOXO3 {P at Thr32, P at Ser253} -> BCL2L11 [nucleus] (transcription/translation)
17. BCL2L11 [nucleus] leads to Differentiation Growth Proliferation Survival Motility Angiogenesis [nucleus] (dashed line)
18. GSK3B {P at Ser9} inhibits (CCND1 {P at Thr286}, MYC {P at Thr58})
19. (CCND1 {P at Thr286}, MYC {P at Thr58}) leads to Differentiation Growth Proliferation Survival Motility Angiogenesis [nucleus] (dashed line)
20. BAD {P at Ser99} leads to Differentiation Growth Proliferation Survival Motility Angiogenesis [nucleus] (dashed line)
21. MTOR {P at Ser2448} leads to (RPS6KB1 {P at Thr412, P at Ser394}, RPS6KB2)
22. MTOR {P at Ser2448} inhibits EIF4EBP1 {P at Ser65, P at Thr70, P at Thr37, P at Thr46}
23. (RPS6KB1 {P at Thr412, P at Ser394}, RPS6KB2) leads to RPS6
24. RPS6 leads to Protein synthesis (dashed line)
25. Protein synthesis leads to Differentiation Growth Proliferation Survival Motility Angiogenesis [nucleus] (dashed line)
26. EIF4EBP1 {P at Ser65, P at Thr70, P at Thr37, P at Thr46} leads to (EIF4E (LOC119866572), EIF4E2 (LOC100685582))
27. (EIF4E (LOC119866572), EIF4E2 (LOC100685582)) leads to Protein synthesis (dashed line)
28. (PLCG1, PLCG2) leads to Diacylglycerol
29. Diacylglycerol leads to PRKCA:PRKCB:PRKCG complex
30. PRKCA:PRKCB:PRKCG complex leads to ARAF:BRAF:RAF1 {P at Thr491, P at Ser338} complex (dashed line)
31. PRKCA:PRKCB:PRKCG complex leads to Differentiation Growth Proliferation Survival Motility Angiogenesis [nucleus] (dashed line)
32. ARAF:BRAF:RAF1 {P at Thr491, P at Ser338} complex leads to (MAP2K1 {P at Ser222, P at Ser218}, MAP2K2 {P at Ser222, P at Ser226})
33. (MAP2K1 {P at Ser222, P at Ser218}, MAP2K2 {P at Ser222, P at Ser226}) leads to (MAPK1 {P at Tyr187, P at Thr185}, MAPK3 {P at Tyr204, P at Thr202})
34. (MAPK1 {P at Tyr187, P at Thr185}, MAPK3 {P at Tyr204, P at Thr202}) inhibits BCL2L11 {P at Ser69}
35. (MAPK1 {P at Tyr187, P at Thr185}, MAPK3 {P at Tyr204, P at Thr202}) leads to Differentiation Growth Proliferation Survival Motility Angiogenesis [nucleus] (dashed line)
36. BCL2L11 {P at Ser69} leads to BAX
37. BCL2L11 {P at Ser69} inhibits (BCL2L1, BCL2)
38. (BCL2L1, BCL2) inhibits BAX
39. (JAK1 {P at Tyr1035, P at Tyr1034}, JAK2 {P at Tyr1007, P at Tyr1008}) leads to STAT3 {P at Tyr705}
40. STAT3 {P at Tyr705} leads to STAT3 {P at Tyr705}:STAT3 {P at Tyr705, P at Ser727} complex
41. STAT3 {P at Tyr705}:STAT3 {P at Tyr705, P at Ser727} complex leads to Differentiation Growth Proliferation Survival Motility Angiogenesis [nucleus] (dashed line)
42. ERBB2:EGFR complex leads to GAB1
43. ERBB2:EGFR complex leads to (PLCG1, PLCG2)
44. ERBB2:EGFR complex leads to (JAK1 {P at Tyr1035, P at Tyr1034}, JAK2 {P at Tyr1007, P at Tyr1008})
45. 2xEGFR complex leads to GAB1
46. 2xEGFR complex leads to (PLCG1, PLCG2)
47. 2xEGFR complex leads to (JAK1 {P at Tyr1035, P at Tyr1034}, JAK2 {P at Tyr1007, P at Tyr1008})
48. (NRG1, NRG2) binds ERBB2:ERBB3 complex
49. (NRG1, NRG2) binds ERBB3 {P at Tyr1289}:EGFR complex
50. ERBB2:ERBB3 complex leads to GAB1
51. ERBB2:ERBB3 complex leads to (SHC1, SHC2, SHC3, SHC4)
52. (SHC1, SHC2, SHC3, SHC4) leads to GRB2
53. GRB2 leads to (SOS2, SOS1)
54. (SOS2, SOS1) leads to (KRAS {P}, HRAS {P}, NRAS {P}, MRAS {P}, RRAS {P}, RRAS2 {P})
55. (KRAS {P}, HRAS {P}, NRAS {P}, MRAS {P}, RRAS {P}, RRAS2 {P}) leads to ARAF:BRAF:RAF1 {P at Thr491, P at Ser338} complex
56. (PDGFA, PDGFB, PDGFC, PDGFD) modifies (PDGFRA, PDGFRB)
57. (PDGFRA, PDGFRB) leads to (PLCG1, PLCG2)
58. (PDGFRA, PDGFRB) leads to (SHC1, SHC2, SHC3, SHC4)
59. HGF {+} modifies (ERBB3, MET)
60. HGF {+} modifies MET
61. (ERBB3, MET) leads to ERBB3 {P at Tyr1289}
62. (ERBB3, MET) leads to GAB1
63. (ERBB3, MET) leads to (SHC1, SHC2, SHC3, SHC4)
64. MET leads to ERBB3 {P at Tyr1289}
65. FGF2 modifies (FGFR2, FGFR3)
66. (FGFR2, FGFR3) leads to (PLCG1, PLCG2)
67. (FGFR2, FGFR3) leads to (SHC1, SHC2, SHC3, SHC4)
68. IGF1 modifies IGF1R
69. IGF1R leads to (PLCG1, PLCG2)
70. IGF1R leads to (SHC1, SHC2, SHC3, SHC4)
71. GAS6 modifies AXL {+}
72. AXL {+} leads to [Epithelial-mesenchymal transition] (dashed line)
73. [Epithelial-mesenchymal transition] leads to Differentiation Growth Proliferation Survival Motility Angiogenesis [nucleus] (dashed line)
74. VEGFA modifies KDR
75. KDR leads to (PLCG1, PLCG2)
76. KDR leads to (SHC1, SHC2, SHC3, SHC4)
77. IL6 {+} modifies IL6R
78. IL6R leads to [Epithelial-mesenchymal transition] (dashed line)
79. EGFR leads to GAB1
80. EGFR leads to (PLCG1, PLCG2)
81. EGFR leads to (SHC1, SHC2, SHC3, SHC4)
82. EGFR leads to (JAK1 {P at Tyr1035, P at Tyr1034}, JAK2 {P at Tyr1007, P at Tyr1008})
83. Erlotinib inhibits EGFR
84. Erlotinib inhibits 2xEGFR complex
85. Gefitinib inhibits EGFR
86. SRC leads to STAT3 {P at Tyr705, P at Ser727}
87. STAT3 {P at Tyr705, P at Ser727} leads to STAT3 {P at Tyr705}:STAT3 {P at Tyr705, P at Ser727} complex
88. PTEN inhibits PIP3
89. NF1 {-} inhibits (KRAS {P}, HRAS {P}, NRAS {P}, MRAS {P}, RRAS {P}, RRAS2 {P})
90. mitochondria leads to Differentiation Growth Proliferation Survival Motility Angiogenesis [nucleus] (dashed line)

Gene products (84): KRAS, CCND1, MYC, RPS6, AXL, PRKCA, SHC1, IGF1R, LOC119866572, PDGFRA, SRC, HGF, BAX, IL6R, PLCG1, STAT3, JAK1, BCL2L11, BCL2L1, PTEN, FGFR2, ERBB3, NRG1, EGFR, TGFA, ERBB2, EGF, NRG2, IGF1, VEGFA, PDGFA, PDGFB, PDGFC, PDGFD, FGF2, GAS6, IL6, MET, KDR, PDGFRB, FGFR3, JAK2, GAB1, AKT1, AKT2, AKT3, PDPK1, GSK3B, BAD, EIF4EBP1, MTOR, FOXO3, RPS6KB1, RPS6KB2, LOC100685582, PLCG2, PRKCB, PRKCG, GRB2, ARAF, MAP2K1, MAPK1, BRAF, SOS2, MAPK3, SOS1, HRAS, NF1, MAP2K2, RAF1, SHC2, SHC3, SHC4, BCL2, PIK3CA, LOC100856339, PIK3R1, PIK3CD, PIK3CB, NRAS, MRAS, RRAS, RRAS2, PIK3R2

Small molecules: Diacylglycerol (CHEBI:18035), Erlotinib (HMDB0014671), Gefitinib (CHEBI:49668), PIP3 (HMDB0004249), PIP2 (CHEBI:18348)

Linked pathways: Apoptosis; Epithelial-mesenchymal transition
Diagram labels: Legend; Activating mutation; Overexpression; PDGFR abnormality; FGFR activation; IGF1R abnormality; VEGF/VEGFR abnormality; Inactivating mutation or loss of heterozygosity; Low expression; Bypass pathway; Tyrosine kinase inhibitors ineffective due to EGFR mutation; Impairment of apoptotic pathway; Abnormal dimerization of STAT3; Nucleus
Literature for components:
- AXL {+}: PMID 25337673
- IGF1R: PMID 25984556
- IL6 {+}: PMID 11751408
References:
- Hornbeck PV et al. (2015) PhosphoSitePlus, 2014: mutations, PTMs and recalibrations. Nucleic Acids Res. PMID 25514926
- Akhavan D et al. (2013) De-repression of PDGFRβ transcription promotes acquired resistance to EGFR tyrosine kinase inhibitors in glioblastoma patients. Cancer Discov. PMID 23533263
- Azuma K et al. (2014) FGFR1 activation is an escape mechanism in human lung cancer cells resistant to afatinib, a pan-EGFR family kinase inhibitor. Oncotarget. PMID 25115383
- Wu X et al. (2014) AXL kinase as a novel target for cancer therapy. Oncotarget. PMID 25337673
- Ng KP et al. (2012) A common BIM deletion polymorphism mediates intrinsic resistance and inferior responses to tyrosine kinase inhibitors in cancer. Nat Med. PMID 22426421
- Kuan CT et al. (2001) EGF mutant receptor vIII as a molecular target in cancer therapy. Endocr Relat Cancer. PMID 11397666
- Engelman JA et al. (2007) MET amplification leads to gefitinib resistance in lung cancer by activating ERBB3 signaling. Science. PMID 17463250
- Denduluri SK et al. (2015) Insulin-like growth factor (IGF) signaling in tumorigenesis and the development of cancer drug resistance. Genes Dis. PMID 25984556
- Valtorta E et al. (2013) KRAS gene amplification in colorectal cancer and impact on response to EGFR-targeted therapy. Int J Cancer. PMID 23404247
- Huang TH et al. (2009) Up-regulation of miR-21 by HER2/neu signaling promotes cell invasion. J Biol Chem. PMID 19419954
- Conze D et al. (2001) Autocrine production of interleukin 6 causes multidrug resistance in breast cancer cells. Cancer Res. PMID 11751408
- Ohashi K et al. (2012) Lung cancers with acquired resistance to EGFR inhibitors occasionally harbor BRAF gene mutations but lack mutations in KRAS, NRAS, or MEK1. Proc Natl Acad Sci U S A. PMID 22773810
- de Bruin EC et al. (2014) Reduced NF1 expression confers resistance to EGFR inhibition in lung cancer. Cancer Discov. PMID 24535670